A KEGG organism pathway
Organism: Sulfuriroseicoccus oceanibius (Prokaryotes > Bacteria > Verrucomicrobiota > Sulfuriroseicoccus)
Projected from a reference pathway through KEGG orthologs, so not all of it need apply to this organism.

Reactions
D-Glucose 1-phosphate => dTDP-glucose. dTTP + D-Glucose 1-phosphate <=> Diphosphate + dTDP-glucose (R02328, EC 2.7.7.24). Catalysed by glucose-1-phosphate thymidylyltransferase: rfbA (G3M56_001190).
dTDP-glucose => dTDP-4-oxo-6-deoxy-D-glucose. dTDP-glucose <=> dTDP-4-oxo-6-deoxy-D-glucose + H2O (R06513, EC 4.2.1.46). Catalysed by dTDP-glucose 4,6-dehydratase: rfbB (G3M56_001910).

This pathway is Acarbose and validamycin biosynthesis - Sulfuriroseicoccus oceanibius.
KEGG pathway soa00525
Class: Metabolism > Biosynthesis of other secondary metabolites
